XMP biosynthesis via de novo pathway in Cellulomonas terrae

Class: Purine metabolism. Proteins placed by automatic annotation (unreviewed entries).

Sub-pathway: XMP from IMP
Step 1 of 1: IMP dehydrogenase (EC 1.1.1.205). Genes: guaB (CTE05_01590, A0A511JF62)
  IMP + NAD(+) + H2O = XMP + NADH + H(+) [RHEA:11708]
